Organism: Canis familiaris

Inferred computationally, by protein orthology, from the curated human pathway; names of forms and residue numbers follow that pathway's proteins.

Steps, following the curated links (steps without a link are placed after those that make their inputs):

Step 1. P2RY2 binds ATP
P2RY2 [plasma membrane] + ATP [extracellular region] -> P2RY2:ATP [plasma membrane]
Where:
  P2RY2:ATP = complex of P2RY2, ATP
Evidence (PubMed): 26168216, 27797339, 8700127, 7876172, 9468531
Followed by: step 2

Step 2. Phosphorylation of PDPK1 on serine-241
PDPK1 + ATP -> phospho-PDPK1 + ADP
Location: cytosol
Activators (+): G-protein alpha (q/11) [plasma membrane] | P2RY2:ATP [plasma membrane] | Ca2+
Where:
  phospho-PDPK1: with O-phospho-L-serine at 241
  G-protein alpha (q/11) = any of GNA11, GNAQ
Evidence (PubMed): 34499618, 16780920
Followed by: step 3

Step 3. PDPK1 (PDK1) phosphorylates PKN2 on threonine-816
PKN2 + ATP -> p-T816-PKN2 + ADP
Location: cytosol
Catalyst: phospho-PDPK1, protein serine/threonine kinase activity (EC 2.7.11.-)
Where:
  p-T816-PKN2: with O-phospho-L-threonine at 816
Evidence (PubMed): 19723632, 34499618, 10764742

Step 4. Ca2+ activates Calpain2 (m-Calpain)
7 Ca2+ [cytosol] + Calpain2 [cytosol] -> Calpain2:Ca2+ [plasma membrane]
Where:
  Calpain2 = complex of CAPN2, CAPNS1
  Calpain2:Ca2+ = complex of 7 Ca2+, CAPNS1, CAPN2
Evidence (PubMed): 11853546, 11470267, 19752040, 10601010, 28366876, 19020623, 17596297, 9228946, 10639123, 11517928
Followed by: step 5

Step 5. Calpain2 (m-Calpain, CAPN2:CAPNS:Ca2+) cleaves VCL (Vinculin)
VCL(1-1134) -> VCL
Location: cytosol
Catalyst: Calpain2:Ca2+ [plasma membrane], calcium-dependent cysteine-type endopeptidase activity (active unit: CAPN2) (EC 3.4.22.53, 3.4.22.52, 3.4.22.54)
Evidence (PubMed): 19752040, 17596297

Step 6. Secretion of ADM (Adrenomedullin)
ADM(95-146) [secretory granule lumen] -> ADM(95-146) [extracellular region]
Activators (+): Ca2+ [cytosol]
Evidence (PubMed): 9180632, 11708807, 31205027
Followed by: step 7

Step 7. ADM (Adrenomedullin) binds CALCRL:RAMP2
ADM(95-146) [extracellular region] + CALCRL:RAMP2 [plasma membrane] -> ADM:CALCRL:RAMP2 [plasma membrane]
Where:
  CALCRL:RAMP2 = complex of CALCRL, RAMP2
  ADM:CALCRL:RAMP2 = complex of ADM(95-146), CALCRL:RAMP2
Evidence (PubMed): 31205027, 10347248, 9620797

Step 8. TRPV4 tetramer binds CALM1:Ca2+ (calmodulin:Ca2+)
TRPV4 tetramer [plasma membrane] + 4 CALM1:4xCa2+ [cytosol] -> TRPV4 tetramer:CALM1:Ca2+ [plasma membrane]
Where:
  TRPV4 tetramer = complex of 4 TRPV4
  CALM1:4xCa2+ = complex of 4 Ca2+, A0A8I3PNY6
  TRPV4 tetramer:CALM1:Ca2+ = complex of TRPV4 tetramer, 4 CALM1:4xCa2+
Evidence (PubMed): 12724311, 20485495

Step 9. ADM:CALCRL:RAMP2:G-alpha(s):GDP:G-beta:G-gamma exchanges GDP for GTP
ADM:CALCLR:RAMP2:G-alpha(s):GDP:G-beta:G-gamma [plasma membrane] + GTP [cytosol] -> ADM:CALCRL:RAMP2:G-alpha(s):GTP:G-beta:G-gamma [plasma membrane] + GDP [cytosol]
Where:
  ADM:CALCLR:RAMP2:G-alpha(s):GDP:G-beta:G-gamma = complex of ADM:CALCRL:RAMP2, G-alpha(s):GDP:G-beta:G-gamma
  G-alpha(s):GDP:G-beta:G-gamma = complex of G alpha (s):GDP, G-beta:G-gamma (candidates)
  G alpha (s):GDP = complex of GDP, Gs
  Gs = any of GNAS1
  G-beta:G-gamma (candidates) = complex of G-protein beta subunit, G-protein gamma subunit
  G-protein beta subunit = any of GNB3, GNB4, GNB1, GNB2, GNB5
  G-protein gamma subunit = any of GNGT1, GNG13, GNG2, GNG3, GNG4, A0A8I3RYN2, GNG8, GNGT2, LOC119877015, GNG11
  ADM:CALCRL:RAMP2:G-alpha(s):GTP:G-beta:G-gamma = complex of ADM:CALCRL:RAMP2, G-alpha(s):GTP:G-beta:G-gamma
  G-alpha(s):GTP:G-beta:G-gamma = complex of G alpha (s):GTP, G-beta:G-gamma (candidates)
  G alpha (s):GTP = complex of Gs, GTP
Evidence (PubMed): 27566546, 11968001, 28705698, 36835474, 10649434

Participating genes (29): A0A8I3PNY6, A0A8I3RYN2, ADM, CALCRL, CAPN2, CAPNS1, GNA11, GNAQ, GNAS, GNB1, GNB2, GNB3, GNB4, GNB5, GNG11, GNG13, GNG2, GNG3, GNG4, GNG8, GNGT1, GNGT2, LOC119877015, P2RY2, PDPK1, PKN2, RAMP2, TRPV4, VCL

These steps make up the pathway: High laminar flow shear stress activates signaling by PIEZO1 and PECAM1:CDH5:KDR in endothelial cells
Reactome R-CFA-9856530; GO: vascular endothelial cell response to laminar fluid shear stress (GO:0097700)

Part of: Response of endothelial cells to shear stress

Evidence (PubMed): 25119035, 21895549, 17596297, 35682562, 24958852, 7278196, 33543538, 7278195, 18508506, 27797339, 37595342, 37225873, 33422128